Degradation of cysteine and homocysteine

Organism: Schizosaccharomyces pombe
Source: Reactome R-SPO-1614558; GO: sulfur amino acid catabolic process (GO:0000098)

Inferred computationally, by protein orthology, from the curated human pathway; names of forms and residue numbers follow that pathway's proteins.

Parent pathway: Sulfur amino acid metabolism

PMID: 20162368

Steps, following the curated links (steps without a link are placed after those that make their inputs):

1. MPST transfers sulfur atom from 3MPYR to HSO3- to form S2O3(2-) and PYR
Inputs: 3MPYR + HSO3-
Outputs: PYR + S2O3(2-)
Compartment: mitochondrial matrix
Catalyst: MPST (tum1), sulfurtransferase activity (EC 2.8.1)
Where:
  3MPYR = 3-mercaptopyruvate
  HSO3- = hydrogensulfite
  PYR = pyruvate
  S2O3(2-) = trioxidosulfanidosulfate(1-)
PMID: 20191298, 18855522, 21937432, 21527544, 23698001, 19605461
Followed by: step 2

2. TST transfers sulfur from S2O3(2-) to HCN to form HSCN
Inputs: S2O3(2-) [mitochondrial matrix] + HCN [mitochondrial matrix]
Outputs: SO3(2-) [mitochondrial matrix] + HSCN [mitochondrial matrix] + 2 H+ [peroxisomal matrix]
Catalyst: MPST (tum1) [mitochondrial matrix], thiosulfate-cyanide sulfurtransferase activity (EC 2.8.1.1)
Where:
  HCN = hydrogen cyanide
  SO3(2-) = sulfite
  HSCN = thiocyanate
PMID: 26140275, 21285466, 18872649, 3526995, 19625201, 9070219

3. Cysteine is degraded to pyruvate and H2S
Inputs: H2O + L-Cys
Outputs: H+ + H2S + NH4+ + PYR
Compartment: cytosol
Catalyst: PXLP-K212-CTH tetramer, carbon-sulfur lyase activity (EC 4.4)
Where:
  L-Cys = L-cysteine zwitterion
  H2S = hydrosulfide
  PXLP-K212-CTH tetramer = complex of 4 PXLP-K212-CTH (SPAC23A1.14c)
  PXLP-K212-CTH (SPAC23A1.14c): with N6-pyridoxal phosphate-L-lysine at 212
PMID: 19261609, 10212249
Follows, from another pathway: PXLP-K212-CTH cleaves L-Cystathionine (in Cysteine formation from homocysteine)

4. MPST transfers sulfur from sulfanegen to HCN to form HSCN
Inputs: 2 HCN + sulfanegen
Outputs: 2 PYR + 2 HSCN
Compartment: mitochondrial matrix
Catalyst: MPST (tum1), sulfurtransferase activity (EC 2.8.1)
Where:
  sulfanegen = sulfanegen [Guide to Pharmacology:9830]
PMID: 20705081, 26140275, 21285466, 22392971, 3526995, 27308865, 12871026

5. Homocysteine is degraded to oxobutanoate and H2S
Inputs: H2O + HCYS
Outputs: 2OBUTA + H2S + H+ + NH4+
Compartment: cytosol
Catalyst: PXLP-K212-CTH tetramer, homocysteine desulfhydrase activity (EC 4.4.1.2)
Where:
  HCYS = L-homocysteine zwitterion
  2OBUTA = 2-oxobutanoate
PMID: 19261609, 10212249
Follows, from another pathway: AHCY:NAD+ tetramer hydrolyses AdoHcy (in Sulfur amino acid metabolism)

6. MPST transfers sulfur from 3MPYR to HCN to form HSCN
Inputs: 3MPYR + HCN
Outputs: PYR + HSCN
Compartment: mitochondrial matrix
Catalyst: MPST (tum1), sulfurtransferase activity (EC 2.8.1)
PMID: 20705081, 26140275, 21285466, 10506943, 18872649, 22392971, 3526995, 19625201, 28412453

7. Excess cysteine yields lanthionine and H2S
Inputs: 2 L-Cys
Outputs: L-Lanthionine + H2S + H+
Compartment: cytosol
Catalyst: PXLP-K212-CTH tetramer, carbon-sulfur lyase activity (EC 4.4)
Activated by: L-Cys
Where:
  L-Lanthionine = L-lanthionine dizwitterion
PMID: 19261609, 10212249
Follows, from another pathway: PXLP-K212-CTH cleaves L-Cystathionine (in Cysteine formation from homocysteine)

8. MPST transfers sulfur atom from 3MPYR to form CysS248-MPST
Inputs: MPST (tum1) + 3MPYR
Outputs: CysS248-MPST (tum1) + PYR
Compartment: mitochondrial matrix
Catalyst: MPST (tum1), sulfurtransferase activity (EC 2.8.1)
Where:
  CysS248-MPST (tum1): with L-cysteine persulfide at 248
PMID: 27484215, 26437775, 29055825, 28874874, 23413359, 24055470, 25267801, 23646934

9. Excess homocysteine yields homolanthionine and H2S
Inputs: 2 HCYS
Outputs: H2S + H+ + HLAN
Compartment: cytosol
Catalyst: PXLP-K212-CTH tetramer, carbon-sulfur lyase activity (EC 4.4)
Activated by: HCYS
Where:
  HLAN = L-homolanthionine dizwitterion
PMID: 19261609, 10212249
Follows, from another pathway: AHCY:NAD+ tetramer hydrolyses AdoHcy (in Sulfur amino acid metabolism)

Genes (2): SPAC23A1.14c, tum1